Dioxin degradation - Streptomyces tirandamycinicus
KEGG pathway stir00621
Organism: Streptomyces tirandamycinicus (Prokaryotes > Bacteria > Actinomycetota > Streptomyces)
Derived from the reference map by orthology, which does not show that the pathway is active here.
Class: Metabolism > Xenobiotics biodegradation and metabolism

## Reactions
  4-Hydroxy-2-oxopentanoate => Pyruvate + Acetaldehyde. Acetaldehyde + Pyruvate <=> 4-Hydroxy-2-oxopentanoate (R00750, EC 4.1.3.39). Catalysed by 4-hydroxy 2-oxovalerate aldolase: dmpG (DDW44_01585).
  Acetaldehyde => Acetyl-CoA. Acetaldehyde + CoA + NAD+ <=> Acetyl-CoA + NADH + H+ (R00228, EC 1.2.1.10). Catalysed by acetaldehyde dehydrogenase: DDW44_01590.
  2-Hydroxymuconate <=> gamma-Oxalocrotonate (R03966, EC 5.3.2.6). Catalysed by 4-oxalocrotonate tautomerase: DDW44_31085.
